D-glycero-D-manno-heptose 7-phosphate biosynthesis in Hydrotalea sandarakina

Class: Carbohydrate biosynthesis. Proteins placed by automatic annotation (unreviewed entries).

Sub-pathway: D-glycero-alpha-D-manno-heptose 7-phosphate and D-glycero-beta-D-manno-heptose 7-phosphate from sedoheptulose 7-phosphate
Step 1 of 1: D-sedoheptulose-7-phosphate isomerase (EC 5.3.1.28). Genes: gmhA (LX80_01932, A0A2W7TEM9)
  2 D-sedoheptulose 7-phosphate = D-glycero-alpha-D-manno-heptose 7-phosphate + D-glycero-beta-D-manno-heptose 7-phosphate [RHEA:27489]
